Organism: Devosia limi DSM 17137. Proteins placed by automatic annotation (unreviewed entries).

Sub-pathway: dUMP from dCTP (dUTP route)
Step 2 of 2: dUTP diphosphatase (EC 3.6.1.23). Genes: dut (VW29_20165, A0A0F5L2F1)
  dUTP + H2O = dUMP + diphosphate + H(+) [RHEA:10248]

Pathway: dUMP biosynthesis (pyrimidine metabolism) in Devosia limi DSM 17137.
